Organism: Tripterygium wilfordii
Source: MapMan bin assignment (PLAZA 5.0)

Genes assigned to this bin (11):
TWI09G0738, TWI09G1328, TWI14G0071, TWI14G0569, TWI18G1091, TWI38G0862, TWI39G0149, TWI39G0296, TWI59G0195, TWI59G1483, TWI75G1075

MapMan bin: Solute transport > primary active transport > ABC superfamily > ABC1 family > subfamily ABCC transporter
Identifier: 24.1.3.1.2
Parent bin: Solute transport > primary active transport > ABC superfamily > ABC1 family
